Monobactam biosynthesis - Tsukamurella paurometabola
KEGG pathway tpr00261
Organism: Tsukamurella paurometabola (Prokaryotes > Bacteria > Actinomycetota > Tsukamurella)
The steps and any description are KEGG's general ones. This genome's genes are matched to them by orthology.
Class: Metabolism > Biosynthesis of other secondary metabolites

## Reactions
L-4-Hydroxyphenylglycine + L-Arginine + L-Serine => Nocardicin G. 5 ATP + 3 L-4-Hydroxyphenylglycine + L-Arginine + L-Serine + H2O <=> 5 AMP + 5 Diphosphate + Nocardicin G + L-4-Hydroxyphenylglycyl-L-arginine (R10880). Catalysed by MbtH protein: Tpau_3985, Tpau_4318.
L-Aspartate => 4-Phospho-L-aspartate. ATP + L-Aspartate <=> ADP + 4-Phospho-L-aspartate (R00480, EC 2.7.2.4). Catalysed by aspartate kinase: Tpau_3982.
Sulfate => Adenylyl sulfate. ATP + Sulfate <=> Diphosphate + Adenylyl sulfate (R00529, EC 2.7.7.4). Catalysed by bifunctional enzyme CysN/CysC: Tpau_3334, Tpau_3593; sulfate adenylyltransferase subunit 1: Tpau_2774; sulfate adenylyltransferase subunit 2: Tpau_2773, Tpau_3333, Tpau_3594.
Pyruvate + L-Aspartate 4-semialdehyde => (2S,4S)-4-Hydroxy-2,3,4,5-tetrahydrodipicolinate. L-Aspartate 4-semialdehyde + Pyruvate <=> (2S,4S)-4-Hydroxy-2,3,4,5-tetrahydrodipicolinate + H2O (R10147, EC 4.3.3.7). Catalysed by 4-hydroxy-tetrahydrodipicolinate synthase: Tpau_1762, Tpau_2135.
(2S,4S)-4-Hydroxy-2,3,4,5-tetrahydrodipicolinate => 2,3,4,5-Tetrahydrodipicolinate. 2,3,4,5-Tetrahydrodipicolinate + NAD+ + H2O <=> (2S,4S)-4-Hydroxy-2,3,4,5-tetrahydrodipicolinate + NADH + H+ (R04198, EC 1.17.1.8). Catalysed by 4-hydroxy-tetrahydrodipicolinate reductase: Tpau_1756.
(2S,4S)-4-Hydroxy-2,3,4,5-tetrahydrodipicolinate => 2,3,4,5-Tetrahydrodipicolinate. 2,3,4,5-Tetrahydrodipicolinate + NADP+ + H2O <=> (2S,4S)-4-Hydroxy-2,3,4,5-tetrahydrodipicolinate + NADPH + H+ (R04199, EC 1.17.1.8). Catalysed by 4-hydroxy-tetrahydrodipicolinate reductase: Tpau_1756.
(S)-4-Hydroxymandelate => 4-Hydroxyphenylglyoxylate. (S)-4-Hydroxymandelate + Oxygen <=> 4-Hydroxyphenylglyoxylate + Hydrogen peroxide (R06633, EC 1.1.3.46). Catalysed by 4-hydroxymandelate oxidase: Tpau_3076.

## Other genes on the map
Tpau_3981: aspartate-semialdehyde dehydrogenase [K00133; EC 1.2.1.11]
